Pathway: Pentose and glucuronate interconversions - Sulfuriroseicoccus oceanibius
KEGG pathway soa00040
Organism: Sulfuriroseicoccus oceanibius (Prokaryotes > Bacteria > Verrucomicrobiota > Sulfuriroseicoccus)
Derived from the reference map by orthology, which does not show that the pathway is active here.
Class: Metabolism > Carbohydrate metabolism

[Reactions]
* UDP-glucose <=> UDP-glucuronate. UDP-glucose + H2O + 2 NAD+ <=> UDP-glucuronate + 2 NADH + 2 H+ (R00286, EC 1.1.1.22). Catalysed by UDPglucose 6-dehydrogenase: G3M56_003240.
* D-Glucose 1-phosphate => UDP-glucose. UTP + D-Glucose 1-phosphate <=> Diphosphate + UDP-glucose (R00289, EC 2.7.7.9). Catalysed by UTP--glucose-1-phosphate uridylyltransferase: G3M56_006775.
* L-Xylulose <=> L-Xylulose 1-phosphate. ATP + L-Xylulose <=> ADP + L-Xylulose 1-phosphate (R01902, EC 2.7.1.5). Catalysed by rhamnulokinase: G3M56_011880.
* 2,5-Dioxopentanoate => 2-Oxoglutarate. 2,5-Dioxopentanoate + NADP+ + H2O <=> 2-Oxoglutarate + NADPH + H+ (R00264, EC 1.2.1.26). Catalysed by 2,5-dioxopentanoate dehydrogenase: G3M56_002210.
* D-Ribulose 5-phosphate <=> D-Xylulose 5-phosphate (R01529, EC 5.1.3.1). Catalysed by ribulose-phosphate 3-epimerase: rpe (G3M56_001525).
* D-Arabinose <=> D-Ribulose (R01577, EC 5.3.1.3). Catalysed by L-fucose/D-arabinose isomerase: G3M56_011885.
* D-Ribulose 1-phosphate <=> Glycerone phosphate + Glycolaldehyde (R12696, EC 4.1.2.17). Catalysed by L-fuculose-phosphate aldolase: G3M56_011825.

[Compounds on the reference map, across all species]
Pyruvate; 2-Oxoglutarate; UDP-glucose; D-Glucose 1-phosphate; Glycerone phosphate; Glycerol; UDP-glucuronate; D-Xylose; D-Glucuronate; D-Ribulose 5-phosphate; 2-Dehydro-3-deoxy-D-gluconate; D-Arabinose; D-Xylulose 5-phosphate; L-Arabinose; Glycolaldehyde; D-Ribulose; D-Xylulose; L-Xylulose; D-Galacturonate; Xylitol; 2,5-Dioxopentanoate; Pectate; Ribitol; D-Lyxose; D-Xylonate; L-Ribulose; D-Mannonate; L-Arabitol; D-Tagaturonate; 3-Dehydro-L-gulonate; Pectin; CDP-ribitol; L-Gulonate; D-Altronate; D-Fructuronate; D-Ribitol 5-phosphate; L-Ribulose 5-phosphate; L-Lyxose; D-Arabitol; D-Xylonolactone; Digalacturonate; L-Glyceraldehyde; D-Xylono-1,4-lactone; beta-D-Glucuronoside; L-Xylulose 5-phosphate; 2-Dehydro-3-deoxy-D-xylonate; 5-Dehydro-4-deoxy-D-glucuronate; (4S)-4,6-Dihydroxy-2,5-dioxohexanoate; (4R,5S)-4,5,6-Trihydroxy-2,3-dioxohexanoate; D-Glucuronate 1-phosphate; L-Xylonate; L-Lyxonate; 4-(4-Deoxy-alpha-D-gluc-4-enuronosyl)-D-galacturonate; L-Xylulose 1-phosphate; 3-Dehydro-L-gulonate 6-phosphate; L-Galactonate; 2-Dehydro-3-deoxy-L-galactonate; D-Ribulose 1-phosphate; 4-Deoxy-L-threo-hex-4-enopyranuronate

[Related pathways]
* Glycolysis / Gluconeogenesis; Citrate cycle (TCA cycle); Pentose phosphate pathway; Galactose metabolism; Ascorbate and aldarate metabolism; Amino sugar and nucleotide sugar metabolism; Glycerolipid metabolism; Inositol phosphate metabolism; Riboflavin metabolism
